LPS core biosynthesis in Methylobacterium radiodurans

Class: Bacterial outer membrane biogenesis. Proteins placed by automatic annotation (unreviewed entries).

Member: lipid IVA 3-deoxy-D-manno-octulosonic acid transferase (EC 2.4.99.12). Genes: DK427_06095 (A0A2U8VP26)
  lipid IVA (E. coli) + CMP-3-deoxy-beta-D-manno-octulosonate = alpha-Kdo-(2->6)-lipid IVA (E. coli) + CMP + H(+) [RHEA:28066]
